Organism: Mangrovibacillus cuniculi. Proteins placed by automatic annotation (unreviewed entries).

Other members. Genes: G8O30_11350 (A0A7S8CCK9), G8O30_12825 (A0A7S8CD26)

Pathway: sucrose metabolism (glycan biosynthesis) in Mangrovibacillus cuniculi.
